A KEGG organism pathway
Organism: Flavobacterium plurextorum (Prokaryotes > Bacteria > Bacteroidota > Flavobacterium)
Genes are placed on KEGG's reference pathway by orthology. The organism may not use every step.

[Genes]
* NLG42_21160: M15 family metallopeptidase [K08641; EC 3.4.13.22]
* NLG42_13550: D-alanine--D-alanine ligase [K01921; EC 6.3.2.4]
* NLG42_06255: bifunctional UDP-N-acetylmuramoyl-tripeptide:D-alanyl-D-alanine ligase/alanine racemase [K01798; EC 5.1.1.1, 6.3.2.10]
* murF (NLG42_07495): UDP-N-acetylmuramoyl-tripeptide--D-alanyl-D-alanine ligase [K01929; EC 6.3.2.10]
* mraY (NLG42_08770): phospho-N-acetylmuramoyl-pentapeptide-transferase [K01000; EC 2.7.8.13]
* murG (NLG42_08785): undecaprenyldiphospho-muramoylpentapeptide beta-N-acetylglucosaminyltransferase [K02563; EC 2.4.1.227]

The pathway described above: Vancomycin resistance - Flavobacterium plurextorum
KEGG pathway fplu01502
Class: Human Diseases > Drug resistance: antimicrobial
